# Amino acid metabolism > degradation > arginine > urease accessory protein activities

Organism: Gossypium hirsutum
Source: MapMan bin assignment (PLAZA 5.0)

Amino acid metabolism > degradation > arginine > urease accessory protein activities > urease accessory protein (ureD) (2):
Gohir.A12G048500, Gohir.D12G047300

Amino acid metabolism > degradation > arginine > urease accessory protein activities > urease accessory protein (ureF) (2):
- Gohir.D03G062100
- Gohir.A02G109100

Amino acid metabolism > degradation > arginine > urease accessory protein activities > urease accessory protein (ureG) (2):
- Gohir.D10G040400
- Gohir.A10G039600

Identifier: 4.2.1.3
Parent bin: Amino acid metabolism > degradation > arginine
Child terms with annotated genes: Amino acid metabolism > degradation > arginine > urease accessory protein activities > urease accessory protein (ureD) (2); Amino acid metabolism > degradation > arginine > urease accessory protein activities > urease accessory protein (ureF) (2); Amino acid metabolism > degradation > arginine > urease accessory protein activities > urease accessory protein (ureG) (2)
